A KEGG organism pathway
Organism: Hydrogenophaga crocea (Prokaryotes > Bacteria > Betaproteobacteria > Hydrogenophaga)
Projected from a reference pathway through KEGG orthologs, so not all of it need apply to this organism.

[Reactions]
D-Glucose 1-phosphate => UDP-glucose. UTP + D-Glucose 1-phosphate <=> Diphosphate + UDP-glucose (R00289, EC 2.7.7.9). Catalysed by UTP--glucose-1-phosphate uridylyltransferase: galU (G9Q37_02010).
D-Glucose => D-Glucose 6-phosphate. ATP + D-Glucose <=> ADP + D-Glucose 6-phosphate (R00299, EC 2.7.1.2). Catalysed by glucokinase: glk (G9Q37_19555).
D-Glucose 6-phosphate <=> D-Fructose 6-phosphate (R00771, EC 5.3.1.9). Catalysed by glucose-6-phosphate isomerase: pgi (G9Q37_10280).
UDP-glucose + D-Glucose 6-phosphate => alpha,alpha'-Trehalose 6-phosphate. UDP-glucose + alpha-D-Glucose 6-phosphate <=> UDP + alpha,alpha'-Trehalose 6-phosphate (R02737, EC 2.4.1.15). Catalysed by trehalose 6-phosphate synthase: otsA (G9Q37_19570).
alpha,alpha'-Trehalose 6-phosphate => alpha,alpha-Trehalose. alpha,alpha'-Trehalose 6-phosphate + H2O <=> alpha,alpha-Trehalose + Orthophosphate (R02778, EC 3.1.3.12). Catalysed by trehalose 6-phosphate phosphatase: otsB (G9Q37_19580).

This pathway is Starch and sucrose metabolism - Hydrogenophaga crocea.
KEGG pathway hcz00500
Class: Metabolism > Carbohydrate metabolism
